One subsystem of EMBL GEMs Cellulophaga baltica 18, a genome-scale metabolic model of Cellulophaga baltica 18: 5 reactions and 2 genes.
The model file names no subsystems; reactions are grouped by the subsystem or pathway that their identifiers have in BiGG, VMH, KEGG or MetaCyc, so a group may be only a fragment of its pathway.

reaction | equation | compartment | EC | gene rule | PMID
3-hydroxyacyl-CoA dehydratase (3-hydroxyisobutyryl-CoA) (mitochondria) | H2O + 2-Methylprop-2-enoyl-CoA → (S)-3-Hydroxyisobutyryl-CoA | cytosol | 4.2.1.17 | - | -
2 Methylprop 2 enoyl CoA  2 Methylbut 2 enoyl CoA | H2O + Trans-2-Methylbut-2-enoyl-CoA ⇌ (S)-3-Hydroxy-2-methylbutyryl-CoA | cytosol | 4.2.1.17 | - | -
3 hydroxyacyl CoA dehydrogenase  2 Methylacetoacetyl CoA | NAD+ + (S)-3-Hydroxy-2-methylbutyryl-CoA ⇌ H+ + NADH + 2-Methyl-3-acetoacetyl-CoA | cytosol | 1.1.1.35 | M666_RS18275 [WP_029445719_1] | -
2-Methylacetyl-CoA thiolase | CoA + 2-Methyl-3-acetoacetyl-CoA → Acetyl-CoA + Propanoyl-CoA | cytosol | 2.3.1.9 | M666_RS18280 [WP_025614406_1] | -
2-oxoisovalerate dehydrogenase (acylating; 3-methyl-2-oxopentanoate) | (S)-3-Methyl-2-oxopentanoate + CoA + NAD+ → CO2 + NADH + 2-Methylbutanoyl-CoA | cytosol | 1.2.1.25 | - | -

Subsystem: Valine, leucine and isoleucine degradation